Chlorophyll biosynthesis in Oryza punctata

Class: Porphyrin-containing compound metabolism. Proteins placed by automatic annotation (unreviewed entries).

Member: protochlorophyllide reductase (EC 1.3.1.33). Genes: OPUNC04G27300 (A0A0E0KWV2), OPUNC10G12990 (A0A0E0M988)
  chlorophyllide a + NADP(+) = protochlorophyllide a + NADPH + H(+) [RHEA:11132]
Member: magnesium chelatase (EC 6.6.1.1). Genes: OPUNC03G21630 (A0A0E0KFL2), OPUNC03G35580 (A0A0E0KKL0)
  protoporphyrin IX + Mg(2+) + ATP + H2O = Mg-protoporphyrin IX + ADP + phosphate + 3 H(+) [RHEA:13961]
Member: glutamate-1-semialdehyde 2,1-aminomutase (EC 5.4.3.8). Genes: OPUNC08G19680 (A0A0E0LXA2)
  (S)-4-amino-5-oxopentanoate = 5-aminolevulinate [RHEA:14265]
Member: magnesium-protoporphyrin IX monomethyl ester (oxidative) cyclase (EC 1.14.13.81). Genes: OPUNC01G11200 (A0A0E0JH39)
  Mg-protoporphyrin IX 13-monomethyl ester + 3 NADPH + 3 O2 + 2 H(+) = 3,8-divinyl protochlorophyllide a + 3 NADP(+) + 5 H2O [RHEA:33235]
Member: 3,8-divinyl protochlorophyllide a 8-vinyl-reductase (NADPH) (EC 1.3.1.75). Genes: OPUNC03G16740 (A0A0E0KDR2)
  protochlorophyllide a + NADP(+) = 3,8-divinyl protochlorophyllide a + NADPH + H(+) [RHEA:48884]
Other members. Genes: OPUNC05G14520 (A0A0E0L2J0), OPUNC07G16590 (A0A0E0LLW3)
